# Cytoskeleton organisation > microfilament network > actin-membrane compartment interaction > NET-type actin-membrane nexus protein families

Organism: Sequoiadendron giganteum
Source: MapMan bin assignment (PLAZA 5.0)

Cytoskeleton organisation > microfilament network > actin-membrane compartment interaction > NET-type actin-membrane nexus protein families > actin-binding protein (NET1) (2):
SEGI_08741 SEGI_12791

Cytoskeleton organisation > microfilament network > actin-membrane compartment interaction > NET-type actin-membrane nexus protein families > actin-binding protein (NET3) (1):
SEGI_16227

Cytoskeleton organisation > microfilament network > actin-membrane compartment interaction > NET-type actin-membrane nexus protein families > actin-binding protein (NET4) (1):
SEGI_41083

Identifier: 20.2.5.1
Parent bin: Cytoskeleton organisation > microfilament network > actin-membrane compartment interaction
Child terms with annotated genes: Cytoskeleton organisation > microfilament network > actin-membrane compartment interaction > NET-type actin-membrane nexus protein families > actin-binding protein (NET1) (2); Cytoskeleton organisation > microfilament network > actin-membrane compartment interaction > NET-type actin-membrane nexus protein families > actin-binding protein (NET3) (1); Cytoskeleton organisation > microfilament network > actin-membrane compartment interaction > NET-type actin-membrane nexus protein families > actin-binding protein (NET4) (1)
